UMP biosynthesis via de novo pathway in Mediterraneibacter catenae

Class: Pyrimidine metabolism. Proteins placed by automatic annotation (unreviewed entries).

Sub-pathway: (S)-dihydroorotate from bicarbonate
Step 1 of 3: carbamoyl-phosphate synthase (glutamine-hydrolyzing) (EC 6.3.5.5); glutaminase (EC 3.5.1.2). Genes: carA (FNY66_06210, A0A5M9HYG6)
  hydrogencarbonate + L-glutamine + 2 ATP + H2O = carbamoyl phosphate + L-glutamate + 2 ADP + phosphate + 2 H(+) [RHEA:18633]
  L-glutamine + H2O = L-glutamate + NH4(+) [RHEA:15889]
Step 1 of 3: carbamoyl-phosphate synthase (glutamine-hydrolyzing) (EC 6.3.5.5); carbamoyl-phosphate synthase (ammonia) (EC 6.3.4.16). Genes: carB (FNY66_06205, A0A5M9I1T1)
  hydrogencarbonate + L-glutamine + 2 ATP + H2O = carbamoyl phosphate + L-glutamate + 2 ADP + phosphate + 2 H(+) [RHEA:18633]
  hydrogencarbonate + NH4(+) + 2 ATP = carbamoyl phosphate + 2 ADP + phosphate + 2 H(+) [RHEA:18029]
Step 2 of 3: aspartate carbamoyltransferase (EC 2.1.3.2). Genes: pyrB (FNY66_07485, A0A5M9HXH8)
  carbamoyl phosphate + L-aspartate = N-carbamoyl-L-aspartate + phosphate + H(+) [RHEA:20013]
Step 3 of 3: dihydroorotase (EC 3.5.2.3). Genes: pyrC (FNY66_08500, A0A5M9HXJ8)
  (S)-dihydroorotate + H2O = N-carbamoyl-L-aspartate + H(+) [RHEA:24296]

Sub-pathway: orotate from (S)-dihydroorotate (NAD(+) route)
Step 1 of 1: dihydroorotate dehydrogenase (NAD(+)) (EC 1.3.1.14). Genes: pyrD (FNY66_05745, A0A5M9HZ72)
  (S)-dihydroorotate + NAD(+) = orotate + NADH + H(+) [RHEA:13513]
  (S)-dihydroorotate + A = orotate + AH2 [RHEA:18073]

Sub-pathway: UMP from orotate
Step 1 of 2: orotate phosphoribosyltransferase (EC 2.4.2.10). Genes: pyrE (FNY66_05735, A0A5M9I2Z6)
  orotidine 5'-phosphate + diphosphate = orotate + 5-phospho-alpha-D-ribose 1-diphosphate [RHEA:10380]
Step 2 of 2: orotidine-5'-phosphate decarboxylase (EC 4.1.1.23). Genes: pyrF (FNY66_05755, A0A5M9I3C5)
  orotidine 5'-phosphate + H(+) = UMP + CO2 [RHEA:11596]

Not placed at a step:
Other members. Genes: pyrK (FNY66_05750, A0A5M9HY51)
